AMP biosynthesis via salvage pathway in Pseudofrankia inefficax

Class: Purine metabolism. Proteins placed by automatic annotation (unreviewed entries).

Sub-pathway: AMP from ADP
Step 1 of 1: adenylate kinase (EC 2.7.4.3). Genes: adk (FraEuI1c_0684, E3ITK5), adk (FraEuI1c_4965, E3J304), adk (FraEuI1c_6206, E3J393)
  AMP + ATP = 2 ADP [RHEA:12973]

Sub-pathway: AMP from adenine
Step 1 of 1: adenine phosphoribosyltransferase (EC 2.4.2.7). Genes: apt (FraEuI1c_2334, E3J090)
  AMP + diphosphate = 5-phospho-alpha-D-ribose 1-diphosphate + adenine [RHEA:16609]
